LPS core biosynthesis in Chitinophaga caeni

Class: Bacterial outer membrane biogenesis. Proteins placed by automatic annotation (unreviewed entries).

Member: lipid IVA 3-deoxy-D-manno-octulosonic acid transferase (EC 2.4.99.12). Genes: COR50_09390 (A0A291QTV3)
  lipid IVA (E. coli) + CMP-3-deoxy-beta-D-manno-octulosonate = alpha-Kdo-(2->6)-lipid IVA (E. coli) + CMP + H(+) [RHEA:28066]
